L-glutamate degradation I

Organism: Helianthus annuus
Source: SunflowerCyc enzyme list, placed on PMN pathways by enzyme name (computationally predicted pathway/genome database)

Reactions in order:
1. L-glutamate + H2O + NAD+ => 2-oxoglutarate + ammonium + NADH + H+ (EC 1.4.1.2; GLUTAMATE-DEHYDROGENASE-RXN)
   enzyme: NAD-dependent glutamate dehydrogenase, encoded by HanXRQChr09g0266381, HanXRQChr05g0144391, HanXRQChr01g0015171, HanXRQChr08g0223371

Genes (4): HanXRQChr09g0266381, HanXRQChr05g0144391, HanXRQChr01g0015171, HanXRQChr08g0223371

Identifier: GLUTAMATE-DEG1-PWY
Synonyms: GDH shunt
Pathway class: L-glutamate Degradation
Evidence in the reference record: computational

Summary (from the reference record of this pathway):
Plants have evolved to capture available carbon and nitrogen and to maintain the balance of the two to meet different needs of cells for carbon and nitrogen compounds. The ammonia assimilation cycle, involving glutamine synthetase and glutamate synthase, and the glutamate dehydrogenase shunt (GDH shunt) play important roles in the maintenance of carbon and nitrogen balance. The former stores extra nitrogen in the form of glutamate, the latter returns carbons in the amino acid back to carbon metabolism. Under severe carbon shortage conditions, glutamate is converted to 2-oxoglutarate via the GDH shunt. 2-oxoglutarate then enters the TCA cycle and carbon metabolism. Plants lacking the capability of operating the GDH shunt, such as the glutamate dehydrogenase null mutants, have inhibited growth, especially under stress when carbon metabolism is in intense demand[PMID 8643469]. The GDH shunt is also thought to provide a means in maintaining the internal glutamate concentration which was shown remarkably constant in Arabidopsis leaves. The only enzyme involved in the GDH shunt, glutamate dehydrogenase, is NADH-dependent and is located in the mitochondria.
